Phenylalanine metabolism - Prevotella histicola
KEGG pathway phis00360
Organism: Prevotella histicola (Prokaryotes > Bacteria > Bacteroidota > Prevotella)
The steps and any description are KEGG's general ones. This genome's genes are matched to them by orthology.
Only part of this genome's gene assignments is listed here.
Class: Metabolism > Amino acid metabolism

[Reactions]
- Phenylpyruvate <=> L-Phenylalanine. L-Phenylalanine + 2-Oxoglutarate <=> Phenylpyruvate + L-Glutamate (R00694, EC 2.6.1.1, 2.6.1.9). Catalysed by aspartate aminotransferase: J5A62_04180, J5A62_06340; histidinol-phosphate aminotransferase: hisC (J5A62_04585).
